O-Antigen repeat unit biosynthesis - Actinoalloteichus hymeniacidonis
KEGG pathway ahm00542
Organism: Actinoalloteichus hymeniacidonis (Prokaryotes > Bacteria > Actinomycetota > Actinoalloteichus)
Derived from the reference map by orthology, which does not show that the pathway is active here.
Class: Metabolism > Glycan biosynthesis and metabolism

O-antigen is a repetitive glycan polymer synthesized as the most variable part in the lipopolysaccharide (LPS) biosynthesis (map00541). Structural diversity of O-antigen repeat units results from genetic diversity as summarized here for completely sequenced Escherichia coli genomes, many of which are for pathogenic strains.

Genes
TL08_07295: Decaprenyl-phosphate N-acetylglucosaminephosphotransferase [K02851; EC 2.7.8.33, 2.7.8.35]
